Organism: Acer truncatum
Source: MapMan bin assignment (PLAZA 5.0)

Small (7):
Atru.chr3.858, Atru.chr6.2842, Atru.chr10.1752, Atru.chr7.1376, Atru.chr5.3312, Atru.chr13.256, Atru.chr5.92

Protein (6):
Atru.chr13.1036 Atru.chr5.1292 Atru.chr5.744 Atru.chr3.3213 Atru.chr3.2890 Atru.chr8.1476

RopGEF guanine nucleotide exchange factor activities (8):
Atru.chr12.270 Atru.chr13.187 Atru.chr5.3474 Atru.chr5.493 Atru.chr6.2043 Atru.chr6.2144 Atru.chr8.1046 Atru.chr8.2093

Guanine nucleotide dissociation inhibitor (4):
Atru.chr5.1782 Atru.chr5.1785 Atru.chr1.2447 Atru.chr6.3327

Effector activities (14):
Atru.chr12.1791 Atru.chr8.1209 Atru.chr10.2157 Atru.chr5.1767 Atru.chr13.500 Atru.chr13.798 Atru.chr2.1894 Atru.chr5.2427 Atru.chr3.551 Atru.chr12.280 Atru.chr1.53 Atru.chr4.2019 Atru.chr8.2558 Atru.chr3.3717

Interactive protein kinase (1):
Atru.chr3.3603

Interactive protein kinase (6):
Atru.chr2.523, Atru.chr3.1233, Atru.chr4.2713, Atru.chr5.1318, Atru.chr7.578, Atru.chr7.590

MapMan bin: Multi-process regulation > Rop-GTPase regulatory system
Identifier: 27.4
Parent bin: Multi-process regulation
Child terms with annotated genes: Multi-process regulation > Rop-GTPase regulatory system > small GTPase (ROP) (7); Multi-process regulation > Rop-GTPase regulatory system > ROP-activating protein (RopGAP) (6); Multi-process regulation > Rop-GTPase regulatory system > RopGEF guanine nucleotide exchange factor activities (8); Multi-process regulation > Rop-GTPase regulatory system > guanine nucleotide dissociation inhibitor (RopGDI) (4); Multi-process regulation > Rop-GTPase regulatory system > ROP GTPase effector activities (14); Multi-process regulation > Rop-GTPase regulatory system > GTPase interactive protein kinase (NCRK) (1); Multi-process regulation > Rop-GTPase regulatory system > GTPase interactive protein kinase (RBK/RRK) (6)
